L-leucine biosynthesis in Streptantibioticus cattleyicolor NRRL 8057 = DSM 46488

Class: Amino-acid biosynthesis. Proteins placed by automatic annotation (unreviewed entries).

Sub-pathway: L-leucine from 3-methyl-2-oxobutanoate
Step 1 of 4: 2-isopropylmalate synthase (EC 2.3.3.13). Genes: leuA (SCATT_15810, F8JP10)
  3-methyl-2-oxobutanoate + acetyl-CoA + H2O = (2S)-2-isopropylmalate + CoA + H(+) [RHEA:21524]
Step 2 of 4: 3-isopropylmalate dehydratase (EC 4.2.1.33). Genes: leuD (SCATT_p00410, F8JLV8), leuC (SCATT_p00400, F8JLV9), leuC (SCATT_43750, F8JSL8), leuD (SCATT_43760, F8JSL9)
  (2R,3S)-3-isopropylmalate = (2S)-2-isopropylmalate [RHEA:32287]
Step 4 of 4: branched-chain-amino-acid transaminase (EC 2.6.1.42). Genes: ilvE (SCATT_26820, F8K3D8)
  L-valine + 2-oxoglutarate = 3-methyl-2-oxobutanoate + L-glutamate [RHEA:24813]
  L-leucine + 2-oxoglutarate = 4-methyl-2-oxopentanoate + L-glutamate [RHEA:18321]
  L-isoleucine + 2-oxoglutarate = (S)-3-methyl-2-oxopentanoate + L-glutamate [RHEA:24801]
Step 4 of 4: branched-chain-amino-acid transaminase (EC 2.6.1.42). Genes: SCATT_43430 (F8JSI9)
  L-valine + 2-oxoglutarate = 3-methyl-2-oxobutanoate + L-glutamate [RHEA:24813]
  L-isoleucine + 2-oxoglutarate = (S)-3-methyl-2-oxopentanoate + L-glutamate [RHEA:24801]
  L-leucine + 2-oxoglutarate = 4-methyl-2-oxopentanoate + L-glutamate [RHEA:18321]
